One subsystem of Hypericibacter-adhaerens (paromita98/RECONSTRUCTION-OF-GENOME-SCALE-METABOLIC-MODEL), a genome-scale metabolic model of Hypericibacter adhaerens: 7 reactions and 1 gene.

1. glycerol-3-phosphate dehydrogenase (menaquinone 7), EC 1.1.5.3
   Glycerol-3-phosphate + Menaquinone 7 -> Glycerone-phosphate + mql7  (cytosol)
   Genes: NZ_CP042582_1_4623263_4621779

2. sn-glycerol 3-phosphate:ubiquinone-8 oxidoreductase, EC 1.1.5.3
   Glycerol-3-phosphate + Ubiquinone-8 -> Glycerone-phosphate + Ubiquinol-8  (cytosol)
   Genes: NZ_CP042582_1_4623263_4621779

3. glycerol-3-phosphate dehydrogenase (menaquinone-8), EC 1.1.5.3
   Glycerol-3-phosphate + Menaquinone 8 -> Glycerone-phosphate + Menaquinol 8  (cytosol)
   Genes: NZ_CP042582_1_4623263_4621779

4. anaerobic glycerol-3-phosphate dehydrogenase, EC 1.1.5.3
   Glycerol-3-phosphate + 2-Demethylmenaquinone 8 -> Glycerone-phosphate + 2-Demethylmenaquinol 8  (cytosol)
   Genes: NZ_CP042582_1_4623263_4621779

5. glycerol-3-phosphate dehydrogenase (methylmenaquinone 7), EC 1.1.5.3
   Glycerol-3-phosphate + methylmenaquinone 7 -> Glycerone-phosphate + methymenaquinol 7  (cytosol)
   Genes: NZ_CP042582_1_4623263_4621779

6. sn-glycerol 3-phosphate:ubiquinone oxidoreductase, EC 1.1.5.3
   Glycerol-3-phosphate + Q -> Glycerone-phosphate + QH2  (cytosol)
   Genes: NZ_CP042582_1_4623263_4621779

7. sn-glycerol 3-phosphate:quinone oxidoreductase, EC 1.1.5.3
   Glycerol-3-phosphate + Chinone -> Glycerone-phosphate + Quinol  (cytosol)
   Genes: NZ_CP042582_1_4623263_4621779

Subsystem: glycerol-3-phosphate to cytochrome bo oxidase electron transfer